Purine nucleoside salvage in Nocardioides currus

Class: Purine metabolism. Proteins placed by automatic annotation (unreviewed entries).

Member: purine-nucleoside phosphorylase (EC 2.4.2.1). Genes: C7S10_21260 (A0A2R7YT43)
  a purine D-ribonucleoside + phosphate = a purine nucleobase + alpha-D-ribose 1-phosphate [RHEA:19805]
Member: purine-nucleoside phosphorylase (EC 2.4.2.1). Genes: C7S10_07485 (A0A2R7YZS4)
  a purine 2'-deoxy-D-ribonucleoside + phosphate = a purine nucleobase + 2-deoxy-alpha-D-ribose 1-phosphate [RHEA:36431]
